A KEGG organism pathway
Organism: Neisseria zoodegmatis (Prokaryotes > Bacteria > Betaproteobacteria > Neisseria)
Projected from a reference pathway through KEGG orthologs, so not all of it need apply to this organism.

[Reaction sequence 1 (genes listed for only part of it)]
Step 1: 5-Phospho-alpha-D-ribose 1-diphosphate <=> 1-(5-Phospho-D-ribosyl)-ATP. 1-(5-Phospho-D-ribosyl)-ATP + Diphosphate <=> ATP + 5-Phospho-alpha-D-ribose 1-diphosphate (R01071, EC 2.4.2.17). Catalysed by ATP phosphoribosyltransferase: hisG (SAMEA4504057_2068); ATP phosphoribosyltransferase regulatory subunit: hisZ (SAMEA4504057_1951).
Step 2: 1-(5-Phospho-D-ribosyl)-ATP => Phosphoribosyl-AMP. 1-(5-Phospho-D-ribosyl)-ATP + H2O <=> Phosphoribosyl-AMP + Diphosphate (R04035, EC 3.6.1.31). Catalysed by phosphoribosyl-ATP pyrophosphohydrolase: hisE (SAMEA4504057_1544).
Step 3: Phosphoribosyl-AMP => 5-(5-Phospho-D-ribosylaminoformimino)-1-(5-phosphoribosyl)-imidazole-4-carboxamide. Phosphoribosyl-AMP + H2O <=> 5-(5-Phospho-D-ribosylaminoformimino)-1-(5-phosphoribosyl)-imidazole-4-carboxamide (R04037, EC 3.5.4.19). Catalysed by phosphoribosyl-AMP cyclohydrolase: hisI (SAMEA4504057_1452).
Step 4: 5-(5-Phospho-D-ribosylaminoformimino)-1-(5-phosphoribosyl)-imidazole-4-carboxamide <=> N-(5'-Phospho-D-1'-ribulosylformimino)-5-amino-1-(5''-phospho-D-ribosyl)-4-imidazolecarboxamide (R04640, EC 5.3.1.16). Catalysed by phosphoribosylformimino-5-aminoimidazole carboxamide ribotide isomerase: hisA (SAMEA4504057_1459).
Step 5: N-(5'-Phospho-D-1'-ribulosylformimino)-5-amino-1-(5''-phospho-D-ribosyl)-4-imidazolecarboxamide => D-erythro-1-(Imidazol-4-yl)glycerol 3-phosphate. N-(5'-Phospho-D-1'-ribulosylformimino)-5-amino-1-(5''-phospho-D-ribosyl)-4-imidazolecarboxamide + L-Glutamine <=> D-erythro-1-(Imidazol-4-yl)glycerol 3-phosphate + 1-(5'-Phosphoribosyl)-5-amino-4-imidazolecarboxamide + L-Glutamate (R04558, EC 4.3.2.10). Catalysed by imidazole glycerol-phosphate synthase subunit HisF: hisF (SAMEA4504057_1456); imidazole glycerol-phosphate synthase subunit HisH: hisH (SAMEA4504057_1460).
Step 6: D-erythro-1-(Imidazol-4-yl)glycerol 3-phosphate => 3-(Imidazol-4-yl)-2-oxopropyl phosphate. D-erythro-1-(Imidazol-4-yl)glycerol 3-phosphate <=> 3-(Imidazol-4-yl)-2-oxopropyl phosphate + H2O (R03457, EC 4.2.1.19). Catalysed by imidazoleglycerol-phosphate dehydratase: hisB (SAMEA4504057_1353).
Step 7: 3-(Imidazol-4-yl)-2-oxopropyl phosphate <=> L-Histidinol phosphate. L-Histidinol phosphate + 2-Oxoglutarate <=> 3-(Imidazol-4-yl)-2-oxopropyl phosphate + L-Glutamate (R03243, EC 2.6.1.9). Catalysed by histidinol-phosphate aminotransferase: hisC (SAMEA4504057_1352).
Step 8: L-Histidinol phosphate => L-Histidinol. Reaction R03013. No gene is listed for this step.
Step 9: L-Histidinol => L-Histidinal. L-Histidinol + NAD+ <=> L-Histidinal + NADH + H+ (R03012, EC 1.1.1.23). Catalysed by histidinol dehydrogenase: hisD (SAMEA4504057_2070).
Step 10: L-Histidinal => L-Histidine. L-Histidinal + H2O + NAD+ <=> L-Histidine + NADH + H+ (R01163, EC 1.1.1.23). Catalysed by histidinol dehydrogenase: hisD.

[Further reactions]
- L-Glutamate + L-Cysteine => gamma-L-Glutamyl-L-cysteine. ATP + L-Glutamate + L-Cysteine <=> ADP + Orthophosphate + gamma-L-Glutamyl-L-cysteine (R00894, EC 6.3.2.2). Catalysed by glutamate---cysteine ligase: SAMEA4504057_1240.
- Imidazole-4-acetaldehyde => Imidazole-4-acetate. Imidazole-4-acetaldehyde + NAD+ + H2O <=> Imidazole-4-acetate + NADH + H+ (R04065, EC 1.2.1.3). Catalysed by aldehyde dehydrogenase (NAD+): aldA_3 (SAMEA4504057_1557).

The pathway described above: Histidine metabolism - Neisseria zoodegmatis
KEGG pathway nzo00340
Class: Metabolism > Amino acid metabolism

[Modules complete in this genome]
- Histidine biosynthesis, PRPP => histidine (M00026)
